# Pentose phosphate pathway - Dendronephthya gigantea (soft corals)
KEGG pathway dgt00030
Organism: Dendronephthya gigantea (soft corals) (Eukaryotes > Animals > other Eumetazoa > Cnidarians)
Projected from a reference pathway through KEGG orthologs, so not all of it need apply to this organism.
Class: Metabolism > Carbohydrate metabolism

## Pentose phosphate pathway (Pentose phosphate cycle) (module M00004, complete in this genome)
1) beta-D-Glucose 6-phosphate => D-Glucono-1,5-lactone 6-phosphate. beta-D-Glucose 6-phosphate + NADP+ <=> D-Glucono-1,5-lactone 6-phosphate + NADPH + H+ (R02736, EC 1.1.1.363, 1.1.1.49). Catalysed by glucose-6-phosphate 1-dehydrogenase: 114521906; hexose-6-phosphate dehydrogenase: 114518006. Alternatively: beta-D-Glucose 6-phosphate + NAD+ <=> D-Glucono-1,5-lactone 6-phosphate + NADH + H+ (R10907, EC 1.1.1.363). Catalysed by glucose-6-phosphate 1-dehydrogenase: 114521906.
2) D-Glucono-1,5-lactone 6-phosphate => 6-Phospho-D-gluconate. D-Glucono-1,5-lactone 6-phosphate + H2O <=> 6-Phospho-D-gluconate (R02035, EC 3.1.1.31). Catalysed by 6-phosphogluconolactonase: 114516775; hexose-6-phosphate dehydrogenase: 114518006.
3) 6-Phospho-D-gluconate => D-Ribulose 5-phosphate. 6-Phospho-D-gluconate + NADP+ <=> D-Ribulose 5-phosphate + CO2 + NADPH + H+ (R01528, EC 1.1.1.44). Catalysed by 6-phosphogluconate dehydrogenase: 114518112. Alternatively: 6-Phospho-D-gluconate + NAD+ <=> D-Ribulose 5-phosphate + CO2 + NADH + H+ (R10221, EC 1.1.1.343). Catalysed by 6-phosphogluconate dehydrogenase: 114518112.
4) D-Ribulose 5-phosphate <=> D-Xylulose 5-phosphate (R01529, EC 5.1.3.1). Catalysed by ribulose-phosphate 3-epimerase: 114518271.
5) From the product of step 3: D-Ribulose 5-phosphate <=> D-Ribose 5-phosphate. D-Ribose 5-phosphate <=> D-Ribulose 5-phosphate (R01056, EC 5.3.1.6). Catalysed by ribose 5-phosphate isomerase A: 114516243.
6) D-Ribose 5-phosphate + D-Xylulose 5-phosphate <=> Sedoheptulose 7-phosphate + D-Glyceraldehyde 3-phosphate. Sedoheptulose 7-phosphate + D-Glyceraldehyde 3-phosphate <=> D-Ribose 5-phosphate + D-Xylulose 5-phosphate (R01641, EC 2.2.1.1). Catalysed by transketolase: 114530629.
7) Sedoheptulose 7-phosphate + D-Glyceraldehyde 3-phosphate <=> D-Erythrose 4-phosphate + D-Fructose 6-phosphate (R08575, EC 2.2.1.2). Catalysed by transaldolase: 114530914.
8) D-Erythrose 4-phosphate + D-Xylulose 5-phosphate <=> D-Fructose 6-phosphate + D-Glyceraldehyde 3-phosphate. D-Fructose 6-phosphate + D-Glyceraldehyde 3-phosphate <=> D-Erythrose 4-phosphate + D-Xylulose 5-phosphate (R01067, EC 2.2.1.1). Catalysed by transketolase: 114530629.
9) D-Fructose 6-phosphate <=> alpha-D-Glucose 6-phosphate. alpha-D-Glucose 6-phosphate <=> D-Fructose 6-phosphate (R13199, EC 5.3.1.9). Catalysed by glucose-6-phosphate isomerase: 114516546, 114540169.
10) alpha-D-Glucose 6-phosphate <=> beta-D-Glucose 6-phosphate (R02739, EC 5.3.1.9). Catalysed by glucose-6-phosphate isomerase: 114516546, 114540169.

## Further reactions
  D-Fructose 6-phosphate => D-Fructose 1,6-bisphosphate. ATP + D-Fructose 6-phosphate <=> ADP + D-Fructose 1,6-bisphosphate (R00756, EC 2.7.1.11). Catalysed by 6-phosphofructokinase 1: 114528522.
  D-Fructose 1,6-bisphosphate <=> D-Glyceraldehyde 3-phosphate. D-Fructose 1,6-bisphosphate <=> Glycerone phosphate + D-Glyceraldehyde 3-phosphate (R01068, EC 4.1.2.13). Catalysed by fructose-bisphosphate aldolase, class I: 114523555.
  D-Ribose 5-phosphate <=> 5-Phospho-alpha-D-ribose 1-diphosphate. ATP + D-Ribose 5-phosphate <=> AMP + 5-Phospho-alpha-D-ribose 1-diphosphate (R01049, EC 2.7.6.1). Catalysed by ribose-phosphate pyrophosphokinase: 114524448.
  D-Fructose 1,6-bisphosphate => D-Fructose 6-phosphate. D-Fructose 1,6-bisphosphate + H2O <=> D-Fructose 6-phosphate + Orthophosphate (R00762, EC 3.1.3.11). Catalysed by fructose-1,6-bisphosphatase I: 114529430, 114541011.
  alpha-D-Glucose 6-phosphate <=> beta-D-Fructose 6-phosphate (R02740, EC 5.3.1.9). Catalysed by glucose-6-phosphate isomerase: 114516546, 114540169.
  D-Glycerate => 2-Phospho-D-glycerate. D-Glycerate + ATP <=> 2-Phospho-D-glycerate + ADP (R08572, EC 2.7.1.165). Catalysed by glycerate 2-kinase: 114526543.
  D-Ribose <=> D-Ribose 5-phosphate. ATP + D-Ribose <=> ADP + D-Ribose 5-phosphate (R01051, EC 2.7.1.15). Catalysed by ribokinase: 114518061, 114520056.
  alpha-D-Ribose 1-phosphate <=> D-Ribose 5-phosphate (R01057, EC 5.4.2.2). Catalysed by phosphoglucomutase: 114526288.
  Sedoheptulose => Sedoheptulose 7-phosphate. ATP + Sedoheptulose <=> ADP + Sedoheptulose 7-phosphate (R01844, EC 2.7.1.14). Catalysed by sedoheptulokinase: 114537191.
  2-Deoxy-D-ribose 5-phosphate <=> D-Glyceraldehyde 3-phosphate. 2-Deoxy-D-ribose 5-phosphate <=> D-Glyceraldehyde 3-phosphate + Acetaldehyde (R01066, EC 4.1.2.4). Catalysed by deoxyribose-phosphate aldolase: 114520947.
  Deoxyribose <=> 2-Deoxy-D-ribose 5-phosphate. 2-Deoxy-D-ribose 5-phosphate + ADP <=> Deoxyribose + ATP (R02750, EC 2.7.1.15). Catalysed by ribokinase: 114518061, 114520056.

## Modules complete in this genome
  Pentose phosphate pathway (Pentose phosphate cycle) (M00004)
  PRPP biosynthesis, ribose-5P => PRPP (M00005)
  Pentose phosphate pathway, oxidative phase, glucose-6P => ribulose-5P (M00006)
  Pentose phosphate pathway, non-oxidative phase, fructose-6P => ribose-5P (M00007)
